# Coenzyme metabolism > S-adenosyl methionine (SAM) cycle

Organism: Populus trichocarpa
Source: MapMan bin assignment (PLAZA 5.0)

Coenzyme metabolism > S-adenosyl methionine (SAM) cycle > S-adenosyl methionine synthetase (6):
- LOC18100144 (S-adenosylmethionine synthase 4-like)
- LOC18109929 (S-adenosylmethionine synthase 1-like)
- LOC7498224 (S-adenosylmethionine synthase 3-like)
- LOC7478878 (S-adenosylmethionine synthase 2-like)
- LOC7468135 (S-adenosylmethionine synthase 3)
- LOC7495188 (S-adenosylmethionine synthase 1-like)

Coenzyme metabolism > S-adenosyl methionine (SAM) cycle > S-adenosyl homocysteine hydrolase (2):
- LOC7495837 (adenosylhomocysteinase)
- LOC18107099 (adenosylhomocysteinase)

Identifier: 7.3
Parent bin: Coenzyme metabolism
Child terms with annotated genes: Coenzyme metabolism > S-adenosyl methionine (SAM) cycle > S-adenosyl methionine synthetase (6); Coenzyme metabolism > S-adenosyl methionine (SAM) cycle > S-adenosyl homocysteine hydrolase (2)
